# Cell cycle organisation > DNA replication > endoreduplication > somatic DNA topoisomerase VI complex

Organism: Oryza sativa ssp. japonica
Source: MapMan bin assignment (PLAZA 5.0)

Cell cycle organisation > DNA replication > endoreduplication > somatic DNA topoisomerase VI complex > subunit TOP6A (1):
- OsTOP6A3 (Topoisomerase 6 subunit A3)

Cell cycle organisation > DNA replication > endoreduplication > somatic DNA topoisomerase VI complex > subunit TOP6B (1):
- TOP6B (DNA topoisomerase 6 subunit B-like)

Identifier: 13.2.6.1
Parent bin: Cell cycle organisation > DNA replication > endoreduplication
Child terms with annotated genes: Cell cycle organisation > DNA replication > endoreduplication > somatic DNA topoisomerase VI complex > subunit TOP6A (1); Cell cycle organisation > DNA replication > endoreduplication > somatic DNA topoisomerase VI complex > subunit TOP6B (1)
